A KEGG organism pathway
Organism: Methanothermobacter tenebrarum (Prokaryotes > Archaea > Methanobacteriota > Methanothermobacter)
The steps and any description are KEGG's general ones. This genome's genes are matched to them by orthology.

[Reactions]
  Acetyl-CoA <=> Acetoacetyl-CoA. 2 Acetyl-CoA <=> CoA + Acetoacetyl-CoA (R00238, EC 2.3.1.9). Catalysed by acetyl-CoA C-acetyltransferase: MTTB_05890.
  Acetoacetyl-CoA + Acetyl-CoA => (S)-3-Hydroxy-3-methylglutaryl-CoA. (S)-3-Hydroxy-3-methylglutaryl-CoA + CoA <=> Acetyl-CoA + H2O + Acetoacetyl-CoA (R01978, EC 2.3.3.10). Catalysed by hydroxymethylglutaryl-CoA synthase: MTTB_05900.
  Pyruvate => (S)-2-Acetolactate. (S)-2-Acetolactate + CO2 <=> 2 Pyruvate (R00226, EC 2.2.1.6). Catalysed by acetolactate synthase I/II/III large subunit: MTTB_00220, MTTB_12650; acetolactate synthase I/III small subunit: MTTB_00210.
  Pyruvate => Acetyl-CoA. 2 Reduced ferredoxin + Acetyl-CoA + CO2 + 2 H+ <=> 2 Oxidized ferredoxin + Pyruvate + CoA (R01196, EC 1.2.7.1, 1.2.7.11). Catalysed by pyruvate ferredoxin oxidoreductase alpha subunit: porA (MTTB_14570); pyruvate ferredoxin oxidoreductase beta subunit: MTTB_14580; pyruvate ferredoxin oxidoreductase delta subunit: MTTB_14560; pyruvate ferredoxin oxidoreductase gamma subunit: MTTB_14550; 2-oxoglutarate/2-oxoacid ferredoxin oxidoreductase subunit alpha: MTTB_03890; 2-oxoglutarate/2-oxoacid ferredoxin oxidoreductase subunit beta: MTTB_03880.

[Compounds on the reference map, across all species]
Pyruvate; Acetyl-CoA; L-Glutamate; 2-Oxoglutarate; Succinate; Succinyl-CoA; Fumarate; Methanol; Butanoyl-CoA; Acetoacetate; Acetone; Succinate semialdehyde; Butanoic acid; Acetoacetyl-CoA; 4-Aminobutanoate; (S)-3-Hydroxy-3-methylglutaryl-CoA; (R)-Malate; Diacetyl; (R)-Acetoin; Crotonoyl-CoA; 4-Hydroxybutanoic acid; (R)-3-Hydroxybutanoate; (S)-3-Hydroxybutanoyl-CoA; Maleic acid; Butanal; (S)-Acetoin; Propan-2-ol; Vinylacetyl-CoA; Glutaconyl-1-CoA; Butanoylphosphate; 2-Hydroxyglutarate; (R,R)-Butane-2,3-diol; (S,S)-Butane-2,3-diol; 2-Hydroxyglutaryl-CoA; (R)-3-Hydroxybutanoyl-CoA; (R)-3-((R)-3-Hydroxybutanoyloxy)butanoate; (S)-2-Acetolactate; 1-Butanol; Poly-beta-hydroxybutyrate; 3-Butynoate; 3-Butyn-1-al; 3-Butyn-1-ol; 4-Hydroxybutyryl-CoA; Methyl acetate; meso-2,3-Butanediol; Propane; Butane

Name of this pathway: Butanoate metabolism - Methanothermobacter tenebrarum
KEGG pathway mtee00650
Class: Metabolism > Carbohydrate metabolism

[Related pathways]
  Glycolysis / Gluconeogenesis; Citrate cycle (TCA cycle); Alanine, aspartate and glutamate metabolism; Arginine and proline metabolism; Pyruvate metabolism; Vitamin B6 metabolism
